L-cysteine biosynthesis in Alternaria alternata

Class: Amino-acid biosynthesis. Proteins placed by automatic annotation (unreviewed entries).

Sub-pathway: L-cysteine from L-homocysteine and L-serine
Step 1 of 2: cystathionine beta-synthase (EC 4.2.1.22). Genes: CC77DRAFT_533468 (A0A177DZM0)
  L-homocysteine + L-serine = L,L-cystathionine + H2O [RHEA:10112]
